DNA replication - Tympanuchus pallidicinctus (lesser prairie-chicken)
KEGG pathway tpai03030
Organism: Tympanuchus pallidicinctus (lesser prairie-chicken) (Eukaryotes > Animals > Birds > Galliformes)
Genes are placed on KEGG's reference pathway by orthology. The organism may not use every step.
Class: Genetic Information Processing > Replication and repair

A complex network of interacting proteins and enzymes is required for DNA replication. Generally, DNA replication follows a multistep enzymatic pathway. At the DNA replication fork, a DNA helicase (DnaB or MCM complex) precedes the DNA synthetic machinery and unwinds the duplex parental DNA in cooperation with the SSB or RPA. On the leading strand, replication occurs continuously in a 5 to 3 direction, whereas on the lagging strand, DNA replication occurs discontinuously by synthesis and joining of short Okazaki fragments. In prokaryotes, the leading strand replication apparatus consists of a DNA polymerase (pol III core), a sliding clamp (beta), and a clamp loader (gamma delta complex). The DNA primase (DnaG) is needed to form RNA primers. Normally, during replication of the lagging-strand DNA template, an RNA primer is removed either by an RNase H or by the 5 to 3 exonuclease activity of DNA pol I, and the DNA ligase joins the Okazaki fragments. In eukaryotes, three DNA polymerases (alpha, delta, and epsilon) have been identified. DNA primase forms a permanent complex with DNA polymerase alpha. PCNA and RFC function as a clamp and a clamp loader. FEN 1 and RNase H1 remove the RNA from the Okazaki fragments and DNA ligase I joins the DNA.

## Genes
  SSBP1 (128074068): single-stranded DNA-binding protein, mitochondrial [K03111]
  RNASEH1 (128075579): ribonuclease H1 [K03469; EC 3.1.26.4]
  RPA1 (128083327): replication protein [K07466]
  PCNA (128090068): proliferating cell nuclear antigen [K04802]
  DNA2 (128078102): DNA replication ATP-dependent helicase/nuclease DNA2 [K10742; EC 5.6.2.3, 3.1.-.-]
  FEN1 (128087106): flap endonuclease 1 [K04799; EC 3.1.-.-]
  LIG1 (128091792): DNA ligase 1 [K10747; EC 6.5.1.1, 6.5.1.6, 6.5.1.7]
  POLA1 (128076548): DNA polymerase alpha catalytic subunit [K02320; EC 2.7.7.7]
  PRIM1 (128071955): DNA primase small subunit isoform X1 [K02684; EC 2.7.7.102]
  PRIM2 (128081276): DNA primase large subunit [K02685]
  POLD2 (128090215): DNA polymerase delta subunit 2 isoform X1 [K02328]
  POLD3 (128088604): DNA polymerase delta subunit 3 isoform X1 [K03504]
  POLD4 (128086799): DNA polymerase delta subunit 4 [K03505]
  POLE (128084059): DNA polymerase epsilon catalytic subunit [K02324; EC 2.7.7.7]
  POLE2 (128087256): DNA polymerase epsilon subunit 2 [K02325; EC 2.7.7.7]
  POLE3 (128079482): DNA polymerase epsilon subunit 3 [K02326; EC 2.7.7.7]
  POLE4 (128090113): DNA polymerase epsilon subunit 4 [K03506; EC 2.7.7.7]
  MCM2 (128078509): DNA replication licensing factor MCM2 [K02540; EC 5.6.2.3]
  MCM3 (128084864): DNA replication licensing factor MCM3 [K02541; EC 5.6.2.3]
  MCM4 (128091433): DNA replication licensing factor MCM4 [K02212; EC 5.6.2.3]
  MCM5 (128073379): DNA replication licensing factor MCM5 [K02209; EC 5.6.2.3]
  MCM6 (128076747): DNA replication licensing factor MCM6 isoform X1 [K02542; EC 5.6.2.3]
  RPA2 (128088552): replication protein [K10739]
  RPA3 (128085577): replication protein [K10740]
  RFC1 (128079971): replication factor [K10754]
